Pathway: Peroxisome - Rhodanobacter glycinis
KEGG pathway rgl04146
Organism: Rhodanobacter glycinis (Prokaryotes > Bacteria > other Gammaproteobacteria > Rhodanobacter)
Projected from a reference pathway through KEGG orthologs, so not all of it need apply to this organism.
Only part of this genome's gene assignments is listed here.
Class: Cellular Processes > Transport and catabolism

Peroxisomes are essential organelles that play a key role in redox signalling and lipid homeostasis. They contribute to many crucial metabolic processes such as fatty acid oxidation, biosynthesis of ether lipids and free radical detoxification. The biogenesis of peroxisomes starts with the early peroxins PEX3, PEX16 and PEX19 and proceeds via several steps. The import of membrane proteins into peroxisomes needs PEX19 for recognition, targeting and insertion via docking at PEX3. Matrix proteins in the cytosol are recognized by peroxisomal targeting signals (PTS) and transported to the docking complex at the peroxisomal membrane. Peroxisomes' deficiencies lead to severe and often fatal inherited peroxisomal disorders (PD). PDs are usually classified in two groups. The first group is disorders of peroxisome biogenesis which include Zellweger syndrome, and the second group is single peroxisomal enzyme deficiencies.

[Genes]
- CS053_17470: NADP-dependent isocitrate dehydrogenase [K00031; EC 1.1.1.42]
- CS053_06300: hydroxymethylglutaryl-CoA lyase [K01640; EC 4.1.3.4]
- CS053_11240: AMP-binding protein [K01897; EC 6.2.1.3]
- CS053_14045: AMP-binding protein [K01897; EC 6.2.1.3]
- nudC (CS053_01495): NAD+ diphosphatase [K03426; EC 3.6.1.22]
